Pyridoxal 5'-phosphate salvage in Thalassospira lohafexi

Class: Cofactor metabolism. Proteins placed by automatic annotation (unreviewed entries).

Sub-pathway: pyridoxal 5'-phosphate from pyridoxine 5'-phosphate
Step 1 of 1: pyridoxal 5'-phosphate synthase (EC 1.4.3.5). Genes: pdxH (COO92_15630, A0A2N3L3W8)
  pyridoxine 5'-phosphate + O2 = pyridoxal 5'-phosphate + H2O2 [RHEA:15149]
  pyridoxamine 5'-phosphate + O2 + H2O = pyridoxal 5'-phosphate + H2O2 + NH4(+) [RHEA:15817]
